Methane metabolism - Occallatibacter bavaricus
KEGG pathway obv00680
Organism: Occallatibacter bavaricus (Prokaryotes > Bacteria > Acidobacteriota > Occallatibacter)
The steps and any description are KEGG's general ones. This genome's genes are matched to them by orthology.
Only part of this genome's gene assignments is listed here.
Class: Metabolism > Energy metabolism

[Reactions]
  Acetate <=> Acetyl-CoA. ATP + Acetate + CoA <=> AMP + Diphosphate + Acetyl-CoA (R00235, EC 6.2.1.1). Catalysed by acetyl-CoA synthetase: acs (P8935_20160).
